Organism: Prunus yedoensis var. nudiflora. Proteins placed by automatic annotation (unreviewed entries).

Member: phosphoribulokinase (EC 2.7.1.19). Genes: Pyn_33328 (A0A314XJN4), Pyn_11477 (A0A314XW40)
  D-ribulose 5-phosphate + ATP = D-ribulose 1,5-bisphosphate + ADP + H(+) [RHEA:19365]

Pathway: Calvin cycle (carbohydrate biosynthesis) in Prunus yedoensis var. nudiflora.
